Energy Metabolism in Pannonibacter phragmitetus 31801
Subsystem of EMBL GEMs Pannonibacter phragmitetus 31801, a genome-scale metabolic model of Pannonibacter phragmitetus 31801. It holds 4 reactions and 4 genes.
The model file names no subsystems; reactions are grouped by the subsystem or pathway that their identifiers have in BiGG, VMH, KEGG or MetaCyc, so a group may be only a fragment of its pathway.

1. Cytochrome-c oxidase (2 protons translocated) periplasm, EC 1.9.3.1
   4 H+ [cytosol] + 0.5 O2 [cytosol] + 2 Ferrocytochrome C [cytosol] → H2O [cytosol] + 2 H+ [periplasm] + 2 Ferricytochrome c [cytosol]

2. Cytochrome b Cytochrome c electron transfer
   Ferrocytochrome c C42H53FeN8O6S2 + Ferricytochrome c ⇌ Ferricytochrome b + Ferrocytochrome C  (cytosol)
   Genes: WP_099052182.1

3. Cytochrome b Menaquinone oxidoreductase
   Menaquinol 8 [cytosol] + 2 Ferricytochrome b [cytosol] → Menaquinone 8 [cytosol] + 2 H+ [periplasm] + 2 Ferrocytochrome c C42H53FeN8O6S2 [cytosol]

4. Hydrogenase (menaquinone8: 2 protons)
   2 H+ [cytosol] + H2 [cytosol] + Menaquinone 8 [cytosol] → Menaquinol 8 [cytosol] + 2 H+ [extracellular space]
   Genes: WP_050474643.1 and WP_050474644.1 and WP_050474646.1

Genes: WP_099052182.1, WP_050474643.1, WP_050474644.1, WP_050474646.1